Photosynthesis > photophosphorylation > photosystem II > assembly
Dioscorea dumetorum, MapMan bin assignment (PLAZA 5.0)

Identifier: 1.1.1.3
Parent bin: Photosynthesis > photophosphorylation > photosystem II
Child terms with annotated genes: Photosynthesis > photophosphorylation > photosystem II > assembly > assembly factor (LPA1) (1); Photosynthesis > photophosphorylation > photosystem II > assembly > assembly factor (Psb29) (2); Photosynthesis > photophosphorylation > photosystem II > assembly > assembly factor (Psb32) (1); Photosynthesis > photophosphorylation > photosystem II > assembly > stabilizing factor (Psb33) (2); Photosynthesis > photophosphorylation > photosystem II > assembly > assembly factor (PAM68) (1); Photosynthesis > photophosphorylation > photosystem II > assembly > assembly factor (RBD1) (1); Photosynthesis > photophosphorylation > photosystem II > assembly > chaperone-like assembly factor (SCO2/CYO1) (2); Photosynthesis > photophosphorylation > photosystem II > assembly > assembly factor (TerC) (1); Photosynthesis > photophosphorylation > photosystem II > assembly > assembly factor (LTO1) (2); Photosynthesis > photophosphorylation > photosystem II > assembly > psbA-translation activator (HCF173) (1); Photosynthesis > photophosphorylation > photosystem II > assembly > assembly factor (LPA2) (1); Photosynthesis > photophosphorylation > photosystem II > assembly > psbJ/psbN-translation activator (LPE1) (2); Photosynthesis > photophosphorylation > photosystem II > assembly > thioredoxin (TRX-M) (4); Photosynthesis > photophosphorylation > photosystem II > assembly > LHCII-stabilizing factor  (SEP3) (2); Photosynthesis > photophosphorylation > photosystem II > assembly > membrane fusion protein (VIPP) (3); Photosynthesis > photophosphorylation > photosystem II > assembly > thylakoid biogenesis factor (CPSFL1) (1); Photosynthesis > photophosphorylation > photosystem II > assembly > protein-folding catalyst (FKBP20-2) (1); Photosynthesis > photophosphorylation > photosystem II > assembly > assembly factor (LPA3) (2); Photosynthesis > photophosphorylation > photosystem II > assembly > assembly factor (HCF106) (2); Photosynthesis > photophosphorylation > photosystem II > assembly > assembly factor (HCF136) (1); Photosynthesis > photophosphorylation > photosystem II > assembly > assembly factor (HCF243) (2); Photosynthesis > photophosphorylation > photosystem II > assembly > HCF244-OHP assembly factor complex (4); Photosynthesis > photophosphorylation > photosystem II > assembly > regulatory protein (Psb27) (1); Photosynthesis > photophosphorylation > photosystem II > assembly > regulatory protein (Psb28) (1)

Photosynthesis > photophosphorylation > photosystem II > assembly > assembly factor (LPA1) (1):
DDU479G0031

Photosynthesis > photophosphorylation > photosystem II > assembly > assembly factor (Psb29) (2):
DDU274G0360 DDU866G0057

Photosynthesis > photophosphorylation > photosystem II > assembly > assembly factor (Psb32) (1):
DDU256G0381

Photosynthesis > photophosphorylation > photosystem II > assembly > stabilizing factor (Psb33) (2):
DDU167G0002, DDU556G0239

Photosynthesis > photophosphorylation > photosystem II > assembly > assembly factor (PAM68) (1):
- DDU407G0043

Photosynthesis > photophosphorylation > photosystem II > assembly > assembly factor (RBD1) (1):
- DDU256G0233

Photosynthesis > photophosphorylation > photosystem II > assembly > chaperone-like assembly factor (SCO2/CYO1) (2):
DDU274G0098, DDU209G0023

Photosynthesis > photophosphorylation > photosystem II > assembly > assembly factor (TerC) (1):
- DDU059G0348

Photosynthesis > photophosphorylation > photosystem II > assembly > assembly factor (LTO1) (2):
DDU878G0011, DDU407G0397

Photosynthesis > photophosphorylation > photosystem II > assembly > psbA-translation activator (HCF173) (1):
- DDU049G0062

Photosynthesis > photophosphorylation > photosystem II > assembly > assembly factor (LPA2) (1):
DDU613G0096

Photosynthesis > photophosphorylation > photosystem II > assembly > psbJ/psbN-translation activator (LPE1) (2):
DDU629G0001, DDU556G0877

Photosynthesis > photophosphorylation > photosystem II > assembly > thioredoxin (TRX-M) (4):
- DDU445G0052
- DDU689G0510
- DDU739G0297
- DDU879G0584

Photosynthesis > photophosphorylation > photosystem II > assembly > LHCII-stabilizing factor  (SEP3) (2):
- DDU643G0039
- DDU746G0006

Photosynthesis > photophosphorylation > photosystem II > assembly > membrane fusion protein (VIPP) (3):
- DDU259G0008
- DDU739G0328
- DDU879G0525

Photosynthesis > photophosphorylation > photosystem II > assembly > thylakoid biogenesis factor (CPSFL1) (1):
- DDU582G0014

Photosynthesis > photophosphorylation > photosystem II > assembly > protein-folding catalyst (FKBP20-2) (1):
- DDU643G0066

Photosynthesis > photophosphorylation > photosystem II > assembly > assembly factor (LPA3) (2):
DDU002G0055, DDU915G0014

Photosynthesis > photophosphorylation > photosystem II > assembly > assembly factor (HCF106) (2):
DDU002G0357, DDU260G0017

Photosynthesis > photophosphorylation > photosystem II > assembly > assembly factor (HCF136) (1):
DDU689G0159

Photosynthesis > photophosphorylation > photosystem II > assembly > assembly factor (HCF243) (2):
DDU801G0276, DDU403G0024

Photosynthesis > photophosphorylation > photosystem II > assembly > HCF244-OHP assembly factor complex (4):
- DDU059G0426
- DDU689G0516
- DDU188G0022
- DDU521G0032

Photosynthesis > photophosphorylation > photosystem II > assembly > regulatory protein (Psb27) (1):
- DDU509G0049

Photosynthesis > photophosphorylation > photosystem II > assembly > regulatory protein (Psb28) (1):
DDU407G0035
